Peptidoglycan biosynthesis in Sulfitobacter delicatus

Class: Cell wall biogenesis. Proteins placed by automatic annotation (unreviewed entries).

Member: UDP-N-acetylmuramate dehydrogenase (EC 1.3.1.98). Genes: murB (SAMN04489759_102200, A0A1G7L3T2)
  UDP-N-acetyl-alpha-D-muramate + NADP(+) = UDP-N-acetyl-3-O-(1-carboxyvinyl)-alpha-D-glucosamine + NADPH + H(+) [RHEA:12248]
Member: glutamate racemase (EC 5.1.1.3). Genes: murI (SAMN04489759_10419, A0A1G7QC33)
  L-glutamate = D-glutamate [RHEA:12813]
Member: UDP-N-acetylmuramoyl-L-alanine--D-glutamate ligase (EC 6.3.2.9). Genes: murD (SAMN04489759_102209, A0A1G7L5A9)
  UDP-N-acetyl-alpha-D-muramoyl-L-alanine + D-glutamate + ATP = UDP-N-acetyl-alpha-D-muramoyl-L-alanyl-D-glutamate + ADP + phosphate + H(+) [RHEA:16429]
Member: UDP-N-acetylglucosamine 1-carboxyvinyltransferase (EC 2.5.1.7). Genes: murA (SAMN04489759_1139, A0A1G7XQ49)
  phosphoenolpyruvate + UDP-N-acetyl-alpha-D-glucosamine = UDP-N-acetyl-3-O-(1-carboxyvinyl)-alpha-D-glucosamine + phosphate [RHEA:18681]
Member: UDP-N-acetylmuramate--L-alanine ligase (EC 6.3.2.8). Genes: murC (SAMN04489759_102204, A0A1G7L5E9)
  UDP-N-acetyl-alpha-D-muramate + L-alanine + ATP = UDP-N-acetyl-alpha-D-muramoyl-L-alanine + ADP + phosphate + H(+) [RHEA:23372]
Member: UDP-N-acetylmuramoyl-L-alanyl-D-glutamate--2,6-diaminopimelate ligase (EC 6.3.2.13). Genes: murE (SAMN04489759_102213, A0A1G7L598)
  UDP-N-acetyl-alpha-D-muramoyl-L-alanyl-D-glutamate + meso-2,6-diaminopimelate + ATP = UDP-N-acetyl-alpha-D-muramoyl-L-alanyl-gamma-D-glutamyl-meso-2,6-diaminopimelate + ADP + phosphate + H(+) [RHEA:23676]
Member: peptidoglycan glycosyltransferase (EC 2.4.99.28). Genes: SAMN04489759_10255 (A0A1G7KKP2), SAMN04489759_104321 (A0A1G7RC30), SAMN04489759_11235 (A0A1G7X8K9), mtgA (SAMN04489759_11288, A0A1G7XEW5), mrdB (SAMN04489759_11636, A0A1G7YQ05)
  [GlcNAc-(1->4)-Mur2Ac(oyl-L-Ala-gamma-D-Glu-L-Lys-D-Ala-D-Ala)](n)-di-trans,octa-cis-undecaprenyl diphosphate + beta-D-GlcNAc-(1->4)-Mur2Ac(oyl-L-Ala-gamma-D-Glu-L-Lys-D-Ala-D-Ala)-di-trans,octa-cis-undecaprenyl diphosphate = [GlcNAc-(1->4)-Mur2Ac(oyl-L-Ala-gamma-D-Glu-L-Lys-D-Ala-D-Ala)](n+1)-di-trans,octa-cis-undecaprenyl diphosphate + di-trans,octa-cis-undecaprenyl diphosphate + H(+) [RHEA:23708]
Member: UDP-N-acetylmuramoyl-tripeptide--D-alanyl-D-alanine ligase (EC 6.3.2.10). Genes: murF (SAMN04489759_102212, A0A1G7L6D5)
  D-alanyl-D-alanine + UDP-N-acetyl-alpha-D-muramoyl-L-alanyl-gamma-D-glutamyl-meso-2,6-diaminopimelate + ATP = UDP-N-acetyl-alpha-D-muramoyl-L-alanyl-gamma-D-glutamyl-meso-2,6-diaminopimeloyl-D-alanyl-D-alanine + ADP + phosphate + H(+) [RHEA:28374]
Member: phospho-N-acetylmuramoyl-pentapeptide-transferase (EC 2.7.8.13). Genes: mraY (SAMN04489759_102211, A0A1G7L5H7)
  UDP-N-acetyl-alpha-D-muramoyl-L-alanyl-gamma-D-glutamyl-meso-2,6-diaminopimeloyl-D-alanyl-D-alanine + di-trans,octa-cis-undecaprenyl phosphate = di-trans,octa-cis-undecaprenyl diphospho-N-acetyl-alpha-D-muramoyl-L-alanyl-D-glutamyl-meso-2,6-diaminopimeloyl-D-alanyl-D-alanine + UMP [RHEA:28386]
Member: undecaprenyldiphospho-muramoylpentapeptide beta-N-acetylglucosaminyltransferase (EC 2.4.1.227). Genes: murG (SAMN04489759_102205, A0A1G7L4Q3)
  di-trans,octa-cis-undecaprenyl diphospho-N-acetyl-alpha-D-muramoyl-L-alanyl-D-glutamyl-meso-2,6-diaminopimeloyl-D-alanyl-D-alanine + UDP-N-acetyl-alpha-D-glucosamine = di-trans,octa-cis-undecaprenyl diphospho-[N-acetyl-alpha-D-glucosaminyl-(1->4)]-N-acetyl-alpha-D-muramoyl-L-alanyl-D-glutamyl-meso-2,6-diaminopimeloyl-D-alanyl-D-alanine + UDP + H(+) [RHEA:31227]
Other members. Genes: SAMN04489759_101488 (A0A1G7IUS1), SAMN04489759_101491 (A0A1G7IUT2), SAMN04489759_102498 (A0A1G7MA10), SAMN04489759_103239 (A0A1G7P6L1), SAMN04489759_104190 (A0A1G7QW72), SAMN04489759_104186 (A0A1G7QY06), SAMN04489759_10782 (A0A1G7TWT7), SAMN04489759_11055 (A0A1G7W465), SAMN04489759_11078 (A0A1G7W6J7), SAMN04489759_111107 (A0A1G7WVN1), SAMN04489759_111108 (A0A1G7WVU8), SAMN04489759_111144 (A0A1G7WZ58), SAMN04489759_11428 (A0A1G7Y414), SAMN04489759_11465 (A0A1G7Y8C4), murJ (SAMN04489759_11618, A0A1G7YM52), SAMN04489759_1262 (A0A1G7ZSA1)
